# Photosynthesis > photorespiration > glycerate kinase

Organism: Davidia involucrata
Source: MapMan bin assignment (PLAZA 5.0)

Genes assigned to this bin (3):
- Dinv30535
- Dinv38065
- Dinv38066

Identifier: 1.3.7
Parent bin: Photosynthesis > photorespiration
